# Peribacillus simplex NBRC 15720 = DSM 1321

Carbohydrate-active enzymes of this genome, by CAZy family (locus or protein name [GenBank protein]).
Taxonomy ID: 1349754
Lineage: cellular organisms; Bacteria; Bacillati; Bacillota; Bacilli; Caryophanales; Bacillaceae; Peribacillus; Peribacillus simplex
Glycoside Hydrolases (GH) in 35 proteins; GlycosylTransferases (GT) in 41 proteins; Carbohydrate Esterases (CE) in 9 proteins; Carbohydrate-Binding Modules (CBM) in 24 proteins

GH1
  BS1321_05690 [ASS93503.1]
GH3
  BS1321_00570 [ASS92599.1]
  BS1321_14735 [ASS97400.1]
GH4
  BS1321_03705 [ASS93144.1]
  BS1321_22930 [ASS97546.1]
GH8
  BS1321_15610 [ASS95209.1]
GH13
  BS1321_06195 [ASS93596.1]
  BS1321_06200 [ASS93597.1]
  BS1321_14035 [ASS94942.1]
  BS1321_03305 [ASS97228.1]
  BS1321_02990 [ASS93017.1]
  BS1321_12290 [ASS94628.1]
GH14+CBM20
  BS1321_25795 [ASS97604.1]
GH15
  BS1321_25240 [ASS96916.1]
GH18
  BS1321_05385 (fragment) [ASS93454.1]
GH23
  BS1321_05945 [ASS97273.1]
  BS1321_26080 [ASS97062.1]
GH25+CBM50
  BS1321_03380 [ASS93086.1]
GH31
  BS1321_03180 [ASS93050.1]
GH36
  BS1321_25735 [ASS97000.1]
GH39+CBM35+CBM35+CBM35
  BS1321_25755 [ASS97004.1]
GH43+CBM91
  BS1321_02500 [ASS92940.1]
GH73
  BS1321_02925 (fragment) [ASS93007.1]
  BS1321_15655 [ASS95218.1]
GH170
  BS1321_00575 [ASS92600.1]
  BS1321_22940 [ASS96518.1]
  BS1321_03055 [ASS93030.1]
GH171
  BS1321_00565 [ASS92598.1]
GT1
  BS1321_16465 [ASS95367.1]
GT2
  BS1321_13370 [ASS94823.1]
  BS1321_07720 [ASS93869.1]
  BS1321_24555 [ASS96797.1]
  BS1321_20570 [ASS96092.1]
  BS1321_24550 [ASS96796.1]
GT4
  BS1321_13390 [ASS94827.1]
  BS1321_15150 [ASS95126.1]
  BS1321_20575 [ASS96093.1]
  BS1321_15690 [ASS97414.1]
  BS1321_20560 [ASS96090.1]
  BS1321_15145 [ASS95125.1]
  BS1321_08280 [ASS93961.1]
  BS1321_16195 [ASS95314.1]
  BS1321_13410 [ASS94831.1]
  BS1321_25395 [ASS96944.1]
  BS1321_16010 [ASS95281.1]
  BS1321_12535 [ASS94672.1]
  BS1321_22325 [ASS96415.1]
  BS1321_12570 [ASS94679.1]
  BS1321_08270 [ASS93959.1]
  BS1321_24545 [ASS97575.1]
  BS1321_25340 [ASS96935.1]
  BS1321_24475 (fragment) [ASS96782.1]
GT5
  BS1321_25260 [ASS96920.1]
GT26
  BS1321_13405 [ASS94830.1]
GT27
  BS1321_24565 [ASS96799.1]
GT28
  BS1321_23880 [ASS97567.1]
  BS1321_26680 [ASS97618.1]
  BS1321_15485 [ASS95188.1]
  BS1321_00085 [ASS97174.1]
GT51
  BS1321_22465 [ASS96440.1]
  BS1321_14420 [ASS95013.1]
  BS1321_06845 [ASS93715.1]
  BS1321_19285 [ASS95858.1]
  BS1321_12855 [ASS94727.1]
GT116
  BS1321_24520 (fragment) [ASS96791.1]
GT119
  BS1321_14070 [ASS94949.1]
  BS1321_04650 [ASS93317.1]
  BS1321_05355 [ASS93449.1]
GT133
  BS1321_12565 [ASS94678.1]
CE4
  BS1321_23955 [ASS96689.1]
  BS1321_03950 [ASS93185.1]
  BS1321_09250 [ASS94126.1]
  BS1321_18200 [ASS95661.1]
  BS1321_15405 [ASS95173.1]
  BS1321_11220 [ASS94449.1]
CE9
  BS1321_23075 [ASS96542.1]
  BS1321_10930 [ASS94404.1]
CE14
  BS1321_22320 [ASS96414.1]
CBM34+GH13
  BS1321_06210 [ASS93599.1]
CBM48+GH13
  BS1321_25505 [ASS96961.1]
CBM50
  BS1321_24910 [ASS96858.1]
  BS1321_17745 [ASS97457.1]
  BS1321_09505 [ASS94170.1]
  BS1321_20300 [ASS96043.1]
  BS1321_24015 [ASS97569.1]
  BS1321_20125 [ASS96011.1]
  BS1321_02955 [ASS93012.1]
  BS1321_22045 [ASS96361.1]
CBM50+CBM50
  BS1321_07645 [ASS97299.1]
  BS1321_18690 [ASS95752.1]
  BS1321_14650 [ASS95059.1]
  BS1321_24220 [ASS96736.1]
CBM50+CBM50+CBM50
  BS1321_13350 [ASS94820.1]
CBM50+CBM50+CBM50+GH18
  BS1321_15785 [ASS97416.1]
CBM50+CBM50+GH18
  BS1321_24425 [ASS96774.1]
  BS1321_16615 [ASS97429.1]
  BS1321_14535 [ASS95036.1]
CBMnc+GH13
  BS1321_25245 [ASS96917.1]